L-methionine biosynthesis via salvage pathway in Opisthorchis felineus

Class: Amino-acid biosynthesis. Proteins placed by automatic annotation (unreviewed entries).

Sub-pathway: S-methyl-5-thio-alpha-D-ribose 1-phosphate from S-methyl-5'-thioadenosine (phosphorylase route)
Step 1 of 1: S-methyl-5'-thioadenosine phosphorylase (EC 2.4.2.28). Genes: CRM22_007296 (A0A4S2LH03), CRM22_007297 (A0A4S2LIQ7)
  S-methyl-5'-thioadenosine + phosphate = 5-(methylsulfanyl)-alpha-D-ribose 1-phosphate + adenine [RHEA:11852]
